ITGA2
Organism: Sus scrofa

Ligands in cell-cell communication lists:
CDH1: listed by ConnectomeDB2025; inferred from the human pair; PMID 12392763
CHAD: listed by ConnectomeDB2025; inferred from the human pair; PMID 9281592
COL11A1: listed by ConnectomeDB2025; inferred from the human pair; PMID 36233024
COL11A2: listed by ConnectomeDB2025; inferred from the human pair; PMID 36233024
COL1A1: listed by ConnectomeDB2025; inferred from the human pair; PMID 16043429, 33026975, 7688313
COL1A2: listed by ConnectomeDB2025; inferred from the human pair; PMID 16043429, 33026975
COL2A1: listed by ConnectomeDB2025; inferred from the human pair; PMID 10713152, 16043429, 7520045, 7688313
COL3A1: listed by ConnectomeDB2025; inferred from the human pair; PMID 14970208, 16043429, 33026975
COL4A1: listed by ConnectomeDB2025; inferred from the human pair; PMID 10381815, 33026975
COL4A2: listed by ConnectomeDB2025; inferred from the human pair; PMID 10381815, 12123670
COL4A3: listed by ConnectomeDB2025; inferred from the human pair; PMID 10381815, 12123670
COL4A4: listed by ConnectomeDB2025; inferred from the human pair; PMID 10381815, 12123670
COL4A5: listed by ConnectomeDB2025; inferred from the human pair; PMID 10381815
COL4A6: listed by ConnectomeDB2025; inferred from the human pair; PMID 10381815, 12123670
COL5A1: listed by ConnectomeDB2025; inferred from the human pair; PMID 14970208
COL8A1: listed by ConnectomeDB2025; inferred from the human pair; PMID 10666376
FN1: listed by ConnectomeDB2025; inferred from the human pair; PMID 7688313
HSPG2: listed by ConnectomeDB2025; inferred from the human pair; PMID 15240572, 24509440
LAMA1: listed by ConnectomeDB2025; inferred from the human pair; PMID 9688542
LAMA2: listed by ConnectomeDB2025; inferred from the human pair; PMID 9361014
MMP1 (Interstitial collagenase): listed by ConnectomeDB2025; inferred from the human pair; PMID 11359774
TNC (Tenascin): listed by ConnectomeDB2025; inferred from the human pair; PMID 9219848